Organism: Carica papaya
Source: MapMan bin assignment (PLAZA 5.0)

Adenosine dimethylase (1):
Cpa.g.sc26.213

Adenosine dimethylase (1):
Cpa.g.sc217.20

Adenosine dimethylase (1):
Cpa.g.sc1680.2

Guanosine methyltransferase (1):
Cpa.g.sc95.31

C/D small nucleolar ribonucleoprotein (snoRNP) complex (5):
Cpa.g.c28523.2, Cpa.g.sc75.43, Cpa.g.sc107.89, Cpa.g.sc2085.2, Cpa.g.sc163.26

MapMan bin: Protein biosynthesis > ribosome biogenesis > rRNA biosynthesis > post-transcriptional rRNA modification > methylation
Identifier: 17.1.1.2.1
Parent bin: Protein biosynthesis > ribosome biogenesis > rRNA biosynthesis > post-transcriptional rRNA modification
Child terms with annotated genes: Protein biosynthesis > ribosome biogenesis > rRNA biosynthesis > post-transcriptional rRNA modification > methylation > rRNA adenosine dimethylase (DIM1A) (1); Protein biosynthesis > ribosome biogenesis > rRNA biosynthesis > post-transcriptional rRNA modification > methylation > rRNA adenosine dimethylase (DIM1B) (1); Protein biosynthesis > ribosome biogenesis > rRNA biosynthesis > post-transcriptional rRNA modification > methylation > rRNA adenosine dimethylase (PFC) (1); Protein biosynthesis > ribosome biogenesis > rRNA biosynthesis > post-transcriptional rRNA modification > methylation > rRNA guanosine methyltransferase (RID2/Bud23/WBSCR22) (1); Protein biosynthesis > ribosome biogenesis > rRNA biosynthesis > post-transcriptional rRNA modification > methylation > C/D small nucleolar ribonucleoprotein (snoRNP) rRNA methylation complex (5)
